Pyruvate metabolism - Bartonella sp. 1-1C
KEGG pathway baro00620
Organism: Bartonella sp. 1-1C (Prokaryotes > Bacteria > Alphaproteobacteria > Bartonella)
Projected from a reference pathway through KEGG orthologs, so not all of it need apply to this organism.
Class: Metabolism > Carbohydrate metabolism

Pyruvate oxidation, pyruvate => acetyl-CoA (module M00307, complete in this genome):
(1) Pyruvate + Thiamin diphosphate => 2-(alpha-Hydroxyethyl)thiamine diphosphate. Pyruvate + Thiamin diphosphate <=> 2-(alpha-Hydroxyethyl)thiamine diphosphate + CO2 (R00014, EC 1.2.4.1). Catalysed by pyruvate dehydrogenase E1 component subunit alpha: B11Cv2_007530; pyruvate dehydrogenase E1 component subunit beta: B11Cv2_007520.
(2) 2-(alpha-Hydroxyethyl)thiamine diphosphate + Enzyme N6-(lipoyl)lysine <=> [Dihydrolipoyllysine-residue acetyltransferase] S-acetyldihydrolipoyllysine + Thiamin diphosphate (R03270, EC 1.2.4.1). Catalysed by pyruvate dehydrogenase E1 component subunit alpha: B11Cv2_007530; pyruvate dehydrogenase E1 component subunit beta: B11Cv2_007520.
(3) [Dihydrolipoyllysine-residue acetyltransferase] S-acetyldihydrolipoyllysine <=> Acetyl-CoA + Enzyme N6-(dihydrolipoyl)lysine. Acetyl-CoA + Enzyme N6-(dihydrolipoyl)lysine <=> CoA + [Dihydrolipoyllysine-residue acetyltransferase] S-acetyldihydrolipoyllysine (R02569, EC 2.3.1.12). Catalysed by pyruvate dehydrogenase E2 component (dihydrolipoyllysine-residue acetyltransferase): B11Cv2_007510.
* Alternative to steps 1-3: Pyruvate => Acetyl-CoA. Pyruvate + CoA + NAD+ <=> Acetyl-CoA + CO2 + NADH + H+ (R00209, EC 1.2.1.104). Catalysed by pyruvate dehydrogenase E1 component subunit alpha: B11Cv2_007530; pyruvate dehydrogenase E1 component subunit beta: B11Cv2_007520; dihydrolipoyl dehydrogenase: B11Cv2_007500, B11Cv2_012870; pyruvate dehydrogenase E2 component (dihydrolipoyllysine-residue acetyltransferase): B11Cv2_007510.
(4) Enzyme N6-(dihydrolipoyl)lysine <=> Enzyme N6-(lipoyl)lysine. Enzyme N6-(dihydrolipoyl)lysine + NAD+ <=> Enzyme N6-(lipoyl)lysine + NADH + H+ (R07618, EC 1.8.1.4). Catalysed by dihydrolipoyl dehydrogenase: B11Cv2_007500, B11Cv2_012870.

CAM (Crassulacean acid metabolism), light (module M00169, complete in this genome):
(1) (S)-Malate <=> Pyruvate + CO2. (S)-Malate + NADP+ <=> Pyruvate + CO2 + NADPH + H+ (R00216, EC 1.1.1.40). Catalysed by malate dehydrogenase (oxaloacetate-decarboxylating)(NADP+): B11Cv2_005200, B11Cv2_013980.
(2) Pyruvate <=> Phosphoenolpyruvate. ATP + Pyruvate + Orthophosphate <=> AMP + Phosphoenolpyruvate + Diphosphate (R00206, EC 2.7.9.1). Catalysed by pyruvate, orthophosphate dikinase: B11Cv2_009590.

Further reactions:
* Oxaloacetate <=> (S)-Malate. (S)-Malate + NAD+ <=> Oxaloacetate + NADH + H+ (R00342, EC 1.1.1.37). Catalysed by malate dehydrogenase: B11Cv2_012920.
* Acetyl-CoA => Malonyl-CoA. ATP + Acetyl-CoA + HCO3- <=> ADP + Orthophosphate + Malonyl-CoA (R00742, EC 6.4.1.2). Catalysed by acetyl-CoA carboxylase, biotin carboxylase subunit: B11Cv2_005490; acetyl-CoA carboxylase carboxyl transferase subunit alpha: B11Cv2_012730; acetyl-CoA carboxylase carboxyl transferase subunit beta: B11Cv2_013340; acetyl-CoA carboxylase biotin carboxyl carrier protein: B11Cv2_005480.
* (S)-Malate <=> Fumarate. (S)-Malate <=> Fumarate + H2O (R01082, EC 4.2.1.2). Catalysed by fumarate hydratase, class II: B11Cv2_010850.
* (S)-Lactate => Pyruvate. (S)-Lactate + 2 Ferricytochrome c <=> Pyruvate + 2 Ferrocytochrome c + 2 H+ (R00196, EC 1.1.2.3). Catalysed by L-lactate dehydrogenase (cytochrome): B11Cv2_000840.
* Acetaldehyde <=> Acetate. Acetaldehyde + NAD+ + H2O <=> Acetate + NADH + H+ (R00710, EC 1.2.1.3). Catalysed by aldehyde dehydrogenase (NAD+): B11Cv2_001290.
* (R)-S-Lactoylglutathione => (R)-Lactate. (R)-S-Lactoylglutathione + H2O <=> Glutathione + (R)-Lactate (R01736, EC 3.1.2.6). Catalysed by hydroxyacylglutathione hydrolase: B11Cv2_009910, B11Cv2_012990.

Compounds on the reference map, across all species:
Pyruvate; Acetyl-CoA; Acetate; Oxaloacetate; Succinate; Formate; Thiamin diphosphate; Phosphoenolpyruvate; Malonyl-CoA; Acetaldehyde; Fumarate; (S)-Malate; (S)-Lactate; Acetyl phosphate; (R)-Lactate; Acetoacetyl-CoA; (S)-Lactaldehyde; Ethanol; Methylglyoxal; (R)-Lactaldehyde; (R)-2-Hydroxybutane-1,2,4-tricarboxylate; (R)-2-Ethylmalate; alpha-Isopropylmalate; Acetylenedicarboxylate; (R)-S-Lactoylglutathione; 2-Hydroxyethylenedicarboxylate; 2-(alpha-Hydroxyethyl)thiamine diphosphate; Acetyl adenylate; 2-Propylmalate; Enzyme N6-(lipoyl)lysine; Enzyme N6-(dihydrolipoyl)lysine; [Dihydrolipoyllysine-residue acetyltransferase] S-acetyldihydrolipoyllysine

Modules complete in this genome:
* Pyruvate oxidation, pyruvate => acetyl-CoA (M00307)
* CAM (Crassulacean acid metabolism), light (M00169)

Related pathways:
* Glycolysis / Gluconeogenesis; Citrate cycle (TCA cycle); Fatty acid biosynthesis; Alanine, aspartate and glutamate metabolism; Glycine, serine and threonine metabolism; Valine, leucine and isoleucine biosynthesis; Lysine biosynthesis; Glyoxylate and dicarboxylate metabolism; Propanoate metabolism; Nicotinate and nicotinamide metabolism
